Isopentenyl diphosphate biosynthesis via DXP pathway in Cucumis sativus

Class: Isoprenoid biosynthesis. Proteins placed by automatic annotation (unreviewed entries).

Sub-pathway: isopentenyl diphosphate from 1-deoxy-D-xylulose 5-phosphate
Step 1 of 6: 1-deoxy-D-xylulose-5-phosphate reductoisomerase (EC 1.1.1.267). Genes: Csa_1G004930 (A0A0A0LNW9)
  2-C-methyl-D-erythritol 4-phosphate + NADP(+) = 1-deoxy-D-xylulose 5-phosphate + NADPH + H(+) [RHEA:13717]
Step 4 of 6: 2-C-methyl-D-erythritol 2,4-cyclodiphosphate synthase (EC 4.6.1.12). Genes: Csa_4G049620 (A0A0A0KWV1)
  4-CDP-2-C-methyl-D-erythritol 2-phosphate = 2-C-methyl-D-erythritol 2,4-cyclic diphosphate + CMP [RHEA:23864]

Not placed at a step:
Other members. Genes: Csa_3G113320 (A0A0A0L2R5)
